Pathway: Lysine biosynthesis - Ammonicoccus fulvus
KEGG pathway afuv00300
Organism: Ammonicoccus fulvus (Prokaryotes > Bacteria > Actinomycetota > Ammonicoccus)
Projected from a reference pathway through KEGG orthologs, so not all of it need apply to this organism.
Class: Metabolism > Amino acid metabolism

Lysine biosynthesis, succinyl-DAP pathway, aspartate => lysine (module M00016, complete in this genome):
1. L-Aspartate => 4-Phospho-L-aspartate. ATP + L-Aspartate <=> ADP + 4-Phospho-L-aspartate (R00480, EC 2.7.2.4). Catalysed by aspartate kinase: AADG42_04310.
2. 4-Phospho-L-aspartate => L-Aspartate 4-semialdehyde. L-Aspartate 4-semialdehyde + Orthophosphate + NADP+ <=> 4-Phospho-L-aspartate + NADPH + H+ (R02291, EC 1.2.1.11). Catalysed by aspartate-semialdehyde dehydrogenase: AADG42_04995.
3. L-Aspartate 4-semialdehyde => (2S,4S)-4-Hydroxy-2,3,4,5-tetrahydrodipicolinate. L-Aspartate 4-semialdehyde + Pyruvate <=> (2S,4S)-4-Hydroxy-2,3,4,5-tetrahydrodipicolinate + H2O (R10147, EC 4.3.3.7). Catalysed by 4-hydroxy-tetrahydrodipicolinate synthase: AADG42_07070, dapA (AADG42_14450).
4. (2S,4S)-4-Hydroxy-2,3,4,5-tetrahydrodipicolinate => 2,3,4,5-Tetrahydrodipicolinate. 2,3,4,5-Tetrahydrodipicolinate + NAD+ + H2O <=> (2S,4S)-4-Hydroxy-2,3,4,5-tetrahydrodipicolinate + NADH + H+ (R04198, EC 1.17.1.8). Catalysed by 4-hydroxy-tetrahydrodipicolinate reductase: dapB (AADG42_12860). Alternatively: 2,3,4,5-Tetrahydrodipicolinate + NADP+ + H2O <=> (2S,4S)-4-Hydroxy-2,3,4,5-tetrahydrodipicolinate + NADPH + H+ (R04199, EC 1.17.1.8). Catalysed by 4-hydroxy-tetrahydrodipicolinate reductase: dapB.
5. 2,3,4,5-Tetrahydrodipicolinate => N-Succinyl-2-L-amino-6-oxoheptanedioate. Succinyl-CoA + 2,3,4,5-Tetrahydrodipicolinate + H2O <=> CoA + N-Succinyl-2-L-amino-6-oxoheptanedioate (R04365, EC 2.3.1.117). Catalysed by 2,3,4,5-tetrahydropyridine-2,6-dicarboxylate N-succinyltransferase: dapD (AADG42_14495).
6. N-Succinyl-2-L-amino-6-oxoheptanedioate <=> N-Succinyl-LL-2,6-diaminoheptanedioate. N-Succinyl-LL-2,6-diaminoheptanedioate + 2-Oxoglutarate <=> N-Succinyl-2-L-amino-6-oxoheptanedioate + L-Glutamate (R04475, EC 2.6.1.17). Catalysed by acetylornithine/N-succinyldiaminopimelate aminotransferase: AADG42_12245; N-succinyldiaminopimelate aminotransferase: AADG42_09430.
7. N-Succinyl-LL-2,6-diaminoheptanedioate => LL-2,6-Diaminoheptanedioate. N-Succinyl-LL-2,6-diaminoheptanedioate + H2O <=> Succinate + LL-2,6-Diaminoheptanedioate (R02734, EC 3.5.1.18). Catalysed by succinyl-diaminopimelate desuccinylase: AADG42_10500, dapE (AADG42_14490).
8. LL-2,6-Diaminoheptanedioate <=> meso-2,6-Diaminoheptanedioate (R02735, EC 5.1.1.7). Catalysed by diaminopimelate epimerase: dapF (AADG42_11780).
9. meso-2,6-Diaminoheptanedioate => L-Lysine. meso-2,6-Diaminoheptanedioate <=> L-Lysine + CO2 (R00451, EC 4.1.1.20). Catalysed by diaminopimelate decarboxylase: lysA (AADG42_08500).

Further reactions:
  meso-2,6-Diaminoheptanedioate => UDP-N-acetylmuramoyl-L-alanyl-gamma-D-glutamyl-meso-2,6-diaminopimelate. ATP + UDP-N-acetylmuramoyl-L-alanyl-D-glutamate + meso-2,6-Diaminoheptanedioate <=> ADP + Orthophosphate + UDP-N-acetylmuramoyl-L-alanyl-gamma-D-glutamyl-meso-2,6-diaminopimelate (R02788, EC 6.3.2.13). Catalysed by UDP-N-acetylmuramoyl-L-alanyl-D-glutamate--2,6-diaminopimelate ligase: AADG42_13665.
  UDP-N-acetylmuramoyl-L-alanyl-gamma-D-glutamyl-meso-2,6-diaminopimelate => UDP-N-acetylmuramoyl-L-alanyl-D-glutamyl-6-carboxy-L-lysyl-D-alanyl-D-alanine. ATP + UDP-N-acetylmuramoyl-L-alanyl-gamma-D-glutamyl-meso-2,6-diaminopimelate + D-Alanyl-D-alanine <=> ADP + Orthophosphate + UDP-N-acetylmuramoyl-L-alanyl-D-glutamyl-6-carboxy-L-lysyl-D-alanyl-D-alanine (R04617, EC 6.3.2.10). Catalysed by UDP-N-acetylmuramoyl-tripeptide--D-alanyl-D-alanine ligase: murF (AADG42_13660).
  L-Homoserine <=> L-Aspartate 4-semialdehyde. L-Homoserine + NAD+ <=> L-Aspartate 4-semialdehyde + NADH + H+ (R01773, EC 1.1.1.3). Catalysed by homoserine dehydrogenase: AADG42_08505.
  L-Homoserine <=> L-Aspartate 4-semialdehyde. L-Homoserine + NADP+ <=> L-Aspartate 4-semialdehyde + NADPH + H+ (R01775, EC 1.1.1.3). Catalysed by homoserine dehydrogenase: AADG42_08505.

Modules complete in this genome:
  Lysine biosynthesis, succinyl-DAP pathway, aspartate => lysine (M00016)
